Organism: Anthoceros agrestis
Source: MapMan bin assignment (PLAZA 5.0)

Genes assigned to this bin (11):
AagrBONN_evm.TU.Sc2ySwM_344.2110, AagrBONN_evm.TU.Sc2ySwM_344.1219, AagrBONN_evm.TU.Sc2ySwM_228.2164, AagrBONN_evm.TU.Sc2ySwM_344.3515, AagrBONN_evm.TU.Sc2ySwM_228.2626, AagrBONN_evm.TU.Sc2ySwM_344.4234, AagrBONN_evm.TU.Sc2ySwM_344.1743, AagrBONN_evm.TU.Sc2ySwM_117.1657, AagrBONN_evm.TU.Sc2ySwM_340.370, AagrBONN_evm.TU.Sc2ySwM_344.1803, AagrBONN_evm.TU.Sc2ySwM_228.1248

MapMan bin: RNA biosynthesis > transcriptional regulation > transcription factor (C2H2-ZF)
Identifier: 15.5.15
Parent bin: RNA biosynthesis > transcriptional regulation
